Organism: Pseudooceanicola nitratireducens. Proteins placed by automatic annotation (unreviewed entries).

Member: glycine hydroxymethyltransferase (EC 2.1.2.1); D-alanine 2-hydroxymethyltransferase (EC 2.1.2.7). Genes: glyA (SAMN05421762_1411, A0A1I1KC32)
  (6R)-5,10-methylene-5,6,7,8-tetrahydrofolate + glycine + H2O = (6S)-5,6,7,8-tetrahydrofolate + L-serine [RHEA:15481]
  (6R)-5,10-methylene-5,6,7,8-tetrahydrofolate + D-alanine + H2O = 2-methylserine + (6S)-5,6,7,8-tetrahydrofolate [RHEA:10064]
Member: methylenetetrahydrofolate reductase (NADH) (EC 1.5.1.54); methylenetetrahydrofolate reductase [NAD(P)H] (EC 1.5.1.20). Genes: SAMN05421762_2421 (A0A1I1MNG7)
  (6S)-5-methyl-5,6,7,8-tetrahydrofolate + NAD(+) = (6R)-5,10-methylene-5,6,7,8-tetrahydrofolate + NADH + H(+) [RHEA:19821]
Member: formate--tetrahydrofolate ligase (EC 6.3.4.3). Genes: fhs (SAMN05421762_2870, A0A1I1NBR1)
  (6S)-5,6,7,8-tetrahydrofolate + formate + ATP = (6R)-10-formyltetrahydrofolate + ADP + phosphate [RHEA:20221]
Member: methylenetetrahydrofolate dehydrogenase (NADP(+)) (EC 1.5.1.5); methenyltetrahydrofolate cyclohydrolase (EC 3.5.4.9). Genes: folD (SAMN05421762_2869, A0A1I1NAK1)
  (6R)-5,10-methylene-5,6,7,8-tetrahydrofolate + NADP(+) = (6R)-5,10-methenyltetrahydrofolate + NADPH [RHEA:22812]
  (6R)-5,10-methenyltetrahydrofolate + H2O = (6R)-10-formyltetrahydrofolate + H(+) [RHEA:23700]

Pathway: tetrahydrofolate interconversion (one-carbon metabolism) in Pseudooceanicola nitratireducens.
